Amino acids and related molecules in Flavobacterium enshiense DK69
Subsystem of EMBL GEMs Flavobacterium enshiense DK69, a genome-scale metabolic model of Flavobacterium enshiense DK69. It holds 11 reactions and 6 genes.
The model file names no subsystems; reactions are grouped by the subsystem or pathway that their identifiers have in BiGG, VMH, KEGG or MetaCyc, so a group may be only a fragment of its pathway.

reaction | equation | compartment | EC | gene rule | PMID
Arginase | L-Arginine + H2O => Urea + L Ornithine | cytosol | 3.5.3.1 | WP_035629729.1 | -
Ornithine carbamoyltransferase | Carbamoyl phosphate + L Ornithine <=> L-Citrulline + H+ + Phosphate | cytosol | 2.1.3.3 | - | -
Imidazole glycerol 3 phosphate synthase | L-Glutamine + 5-[(5-phospho-1-deoxyribulos-1-ylamino)methylideneamino]-1-(5-phosphoribosyl)imidazole-4-carboxamide => 5-Amino-1-(5-Phospho-D-ribosyl)imidazole-4-carboxamide + D-erythro-1-(Imidazol-4-yl)glycerol 3-phosphate + L-Glutamate + 2 H+ | cytosol | 2.4.2.-, 4.1.3.-, 4.3.2. | WP_023572505.1 | -
Imidazolonepropionase | H2O + 4-Imidazolone-5-propanoate => N-Formimidoyl-L-glutamate | cytosol | 3.5.2, 3.5.2.7 | WP_023572376.1 | -
Methylmalonate semialdehyde dehydrogenase  acylating | Coenzyme A + Nicotinamide adenine dinucleotide + S Methylmalonate semialdehyde => CO2 + Nicotinamide adenine dinucleotide - reduced + Propanoyl-CoA | cytosol | - | - | -
O succinylhomoserine lyase  methanethiol | O-Succinyl-L-homoserine + Methanethiol => H+ + L-Methionine + Succinate | cytosol | 4.2.99.9 | - | -
L methionine R oxide  H2O2 | Hydrogen peroxide + L-Methionine => H2O + L methionine R oxide | cytosol | - | WP_023574488.1 | -
L methionine R oxide reductase  trdrd | Reduced thioredoxin + L methionine R oxide => H2O + L-Methionine + Oxidized thioredoxin | cytosol | - | WP_023574488.1 | -
L methionine S oxide reductase  H2O2 | Hydrogen peroxide + L-Methionine => H2O + L Methionine S oxide | cytosol | - | WP_023572149.1 | -
L methionine S oxide reductase  trdrd | Reduced thioredoxin + L Methionine S oxide => H2O + L-Methionine + Oxidized thioredoxin | cytosol | 1.8.4.13, 1.8.4.14 | WP_023572149.1 | -
Tryptophanase  L cysteine | L-Cysteine + H2O => H+ + Hydrogen sulfide + Ammonium + Pyruvate | cytosol | 4.4.1.1, 4.4.1.28, 4.4.1.8 | WP_023573082.1 | -

Genes: WP_035629729.1, WP_023572505.1, WP_023572376.1, WP_023574488.1, WP_023572149.1, WP_023573082.1